DNA replication - Acinetobacter corruptisaponis
KEGG pathway acot03030
Organism: Acinetobacter corruptisaponis (Prokaryotes > Bacteria > other Gammaproteobacteria > Acinetobacter)
The steps and any description are KEGG's general ones. This genome's genes are matched to them by orthology.
Only part of this genome's gene assignments is listed here.
Class: Genetic Information Processing > Replication and repair

[Genes]
  polA (QLH32_14285): DNA polymerase I [K02335; EC 2.7.7.7]
  dnaE (QLH32_03685): DNA polymerase III subunit alpha [K02337; EC 2.7.7.7]
  dnaN (QLH32_10810): DNA polymerase III subunit beta [K02338; EC 2.7.7.7]
  holA (QLH32_13765): DNA polymerase III subunit delta [K02340; EC 2.7.7.7]
  QLH32_02855: DNA polymerase III subunit delta' [K02341; EC 2.7.7.7]
  dnaX (QLH32_02265): DNA polymerase III subunit gamma/tau [K02343; EC 2.7.7.7]
  ssb (QLH32_11805): single-strand DNA-binding protein [K03111]
  dnaQ (QLH32_05380): ribonuclease HI / DNA polymerase III subunit epsilon [K14159; EC 3.1.26.4, 2.7.7.7]
